Organism: Selaginella moellendorffii
Source: MapMan bin assignment (PLAZA 5.0)

Exon Junction complex (7):
SMO116G0236 SMO139G0084 SMO144G0189 SMO144G0212 SMO271G0048 SMO367G0479 SMO367G1014

NMD Nonsense-Mediated Decay (7):
SMO134G0008 SMO117G0112 SMO340G0206 SMO239G0009 SMO116G0081 SMO340G0278 SMO145G0118

NGD No-Go Decay (5):
SMO367G0609, SMO356G0619, SMO331G0055, SMO356G0321, SMO351G0182

MapMan bin: Protein biosynthesis > mRNA quality control
Identifier: 17.3
Parent bin: Protein biosynthesis
Child terms with annotated genes: Protein biosynthesis > mRNA quality control > Exon Junction complex (EJC) (7); Protein biosynthesis > mRNA quality control > NMD Nonsense-Mediated Decay (7); Protein biosynthesis > mRNA quality control > NGD No-Go Decay (5)
